Organism: Pterocles gutturalis. Proteins placed by automatic annotation (unreviewed entries).

Other members. Genes: N339_07628 (A0A093CF67), N339_10724 (A0A093DUQ8)

Pathway: heparan sulfate biosynthesis (glycan metabolism) in Pterocles gutturalis.
